MapMan bin: Photosynthesis > photophosphorylation > linear electron flow > ferredoxin-NADP reductase (FNR) activity > FNR membrane-tethering > FNR-recruitment protein (TROL)
Species: Brassica oleracea
Database: MapMan bin assignment (PLAZA 5.0)
Identifier: 1.1.5.2.2.1
Parent bin: Photosynthesis > photophosphorylation > linear electron flow > ferredoxin-NADP reductase (FNR) activity > FNR membrane-tethering

Genes assigned to this bin (2):
- BolC3t16157H
- BolC9t53021H
